One subsystem of EMBL GEMs Corynebacterium epidermidicanis DSM 45586, a genome-scale metabolic model of Corynebacterium epidermidicanis DSM 45586: 103 reactions and 47 genes.
The model file names no subsystems; reactions are grouped by the subsystem or pathway that their identifiers have in BiGG, VMH, KEGG or MetaCyc, so a group may be only a fragment of its pathway.

1. 2-Acyl-sn-glycero-3-phosphatidate (n-C16:0) transporter via facilitated diffusion (periplasm)
   2-hexadecanoyl-sn-glycerol 3-phosphate [periplasm] → 2-hexadecanoyl-sn-glycerol 3-phosphate [cytosol]

2. 2-Acyl-sn-glycero-3-phosphoethanolamine (n-C12:0) transporter via facilitated diffusion (periplasm)
   2-Acyl-sn-glycero-3-phosphoethanolamine (n-C12:0) [periplasm] → 2-Acyl-sn-glycero-3-phosphoethanolamine (n-C12:0) [cytosol]

3. 2-Acyl-sn-glycero-3-phosphoethanolamine (n-C14:0) transporter via facilitated diffusion (periplasm)
   2-Acyl-sn-glycero-3-phosphoethanolamine (n-C14:0) [periplasm] → 2-Acyl-sn-glycero-3-phosphoethanolamine (n-C14:0) [cytosol]

4. 2-Acyl-sn-glycero-3-phosphoethanolamine (n-C14:1) transporter via facilitated diffusion (periplasm)
   2-Acyl-sn-glycero-3-phosphoethanolamine (n-C14:1) [periplasm] → 2-Acyl-sn-glycero-3-phosphoethanolamine (n-C14:1) [cytosol]

5. 2-Acyl-sn-glycero-3-phosphoethanolamine (n-C16:0) transporter via facilitated diffusion (periplasm)
   2-Acyl-sn-glycero-3-phosphoethanolamine (n-C16:0) [periplasm] → 2-Acyl-sn-glycero-3-phosphoethanolamine (n-C16:0) [cytosol]

6. 2-Acyl-sn-glycero-3-phosphoethanolamine (n-C16:1) transporter via facilitated diffusion (periplasm)
   2-Acyl-sn-glycero-3-phosphoethanolamine (n-C16:1) [periplasm] → 2-Acyl-sn-glycero-3-phosphoethanolamine (n-C16:1) [cytosol]

7. 2-Acyl-sn-glycero-3-phosphoethanolamine (n-C18:0) transporter via facilitated diffusion (periplasm)
   2-Acyl-sn-glycero-3-phosphoethanolamine (n-C18:0) [periplasm] → 2-Acyl-sn-glycero-3-phosphoethanolamine (n-C18:0) [cytosol]

8. 2-Acyl-sn-glycero-3-phosphoethanolamine (n-C18:1) transporter via facilitated diffusion (periplasm)
   2-Acyl-sn-glycero-3-phosphoethanolamine (n-C18:1) [periplasm] → 2-Acyl-sn-glycero-3-phosphoethanolamine (n-C18:1) [cytosol]

9. 2-Acyl-sn-glycero-3-phosphoglycerol (n-C12:0) transporter via facilitated diffusion (periplasm)
   2-Acyl-sn-glycero-3-phosphoglycerol (n-C12:0) [periplasm] → 2-Acyl-sn-glycero-3-phosphoglycerol (n-C12:0) [cytosol]

10. 2-Acyl-sn-glycero-3-phosphoglycerol (n-C14:0) transporter via facilitated diffusion (periplasm)
   2-Acyl-sn-glycero-3-phosphoglycerol (n-C14:0) [periplasm] → 2-Acyl-sn-glycero-3-phosphoglycerol (n-C14:0) [cytosol]

11. 2-Acyl-sn-glycero-3-phosphoglycerol (n-C14:1) transporter via facilitated diffusion (periplasm)
   2-Acyl-sn-glycero-3-phosphoglycerol (n-C14:1) [periplasm] → 2-Acyl-sn-glycero-3-phosphoglycerol (n-C14:1) [cytosol]

12. 2-Acyl-sn-glycero-3-phosphoglycerol (n-C16:0) transporter via facilitated diffusion (periplasm)
   2-Acyl-sn-glycero-3-phosphoglycerol (n-C16:0) [periplasm] → 2-Acyl-sn-glycero-3-phosphoglycerol (n-C16:0) [cytosol]

13. 2-Acyl-sn-glycero-3-phosphoglycerol (n-C16:1) transporter via facilitated diffusion (periplasm)
   2-Acyl-sn-glycero-3-phosphoglycerol (n-C16:1) [periplasm] → 2-Acyl-sn-glycero-3-phosphoglycerol (n-C16:1) [cytosol]

14. 2-Acyl-sn-glycero-3-phosphoglycerol (n-C18:0) transporter via facilitated diffusion (periplasm)
   2-Acyl-sn-glycero-3-phosphoglycerol (n-C18:0) [periplasm] → 2-Acyl-sn-glycero-3-phosphoglycerol (n-C18:0) [cytosol]

15. 2-Acyl-sn-glycero-3-phosphoglycerol (n-C18:1) transporter via facilitated diffusion (periplasm)
   2-Acyl-sn-glycero-3-phosphoglycerol (n-C18:1) [periplasm] → 2-Acyl-sn-glycero-3-phosphoglycerol (n-C18:1) [cytosol]

16. 2DHGLCNkt tpp
   H+ [periplasm] + 2-Dehydro-D-gluconate [periplasm] → H+ [cytosol] + 2-Dehydro-D-gluconate [cytosol]

17. 3,4DHBZ1t LPAREN pp RPAREN
   H+ [periplasm] + 3,4-Dihydroxybenzoate [periplasm] ⇌ H+ [cytosol] + 3,4-Dihydroxybenzoate [cytosol]
   Genes: WP_047239353.1

18. H+/Isovalerate symport (periplasm)
   H+ [periplasm] + 3-Methylbutanoic acid [periplasm] → H+ [cytosol] + 3-Methylbutanoic acid [cytosol]
   Genes: WP_047239774.1

19. Na+/Isovalerate symport (periplasm)
   Sodium [periplasm] + 3-Methylbutanoic acid [periplasm] → Sodium [cytosol] + 3-Methylbutanoic acid [cytosol]
   Genes: WP_047239774.1

20. 4 hydroxyphenylacetate transport in via proton symport periplasm
   H+ [periplasm] + 4-Hydroxyphenylacetate [periplasm] → H+ [cytosol] + 4-Hydroxyphenylacetate [cytosol]
   Genes: WP_047240595.1 or WP_047241054.1

21. 4-aminobutyrate transport in via proton symport (periplasm)
   4-Aminobutanoate [periplasm] + H+ [periplasm] → 4-Aminobutanoate [cytosol] + H+ [cytosol]
   Genes: WP_047239945.1 or WP_083984494.1

22. Acetate reversible transport via proton symport (periplasm)
   Acetate [periplasm] + H+ [periplasm] ⇌ Acetate [cytosol] + H+ [cytosol]
   Genes: WP_047239774.1

23. Na+/Acetate symport (periplasm)
   Acetate [periplasm] + Sodium [periplasm] ⇌ Acetate [cytosol] + Sodium [cytosol]
   Genes: WP_047239774.1

24. Arsenite transporter via sodium antiport (periplasm)
   Arsenite [cytosol] + Sodium [periplasm] → Sodium [cytosol] + Arsenite [periplasm]
   Genes: WP_083984329.1

25. L-asparate transport via proton symport (3 H) (periplasm)
   L-Aspartate [periplasm] + 3 H+ [periplasm] → L-Aspartate [cytosol] + 3 H+ [cytosol]
   Genes: WP_047239623.1 or WP_047240222.1

26. L-aspartate transport in via proton symport (periplasm)
   L-Aspartate [periplasm] + H+ [periplasm] → L-Aspartate [cytosol] + H+ [cytosol]
   Genes: WP_047240617.1

27. Butyrate transport via proton symport, reversible (periplasm)
   Butyrate (n-C4:0) [periplasm] + H+ [periplasm] ⇌ Butyrate (n-C4:0) [cytosol] + H+ [cytosol]
   Genes: WP_047239774.1

28. Butyrate transport via sodium symport (periplasm)
   Butyrate (n-C4:0) [periplasm] + Sodium [periplasm] → Butyrate (n-C4:0) [cytosol] + Sodium [cytosol]
   Genes: WP_047239774.1

29. Calcium transport via ABC system (periplasm), EC 3.6.3.8
   ATP [cytosol] + H2O [cytosol] + Calcium [periplasm] → ADP [cytosol] + Calcium [cytosol] + H+ [cytosol] + Phosphate [cytosol]
   Genes: WP_047239793.1

30. Catechol transport via diffusion   periplasm
   Catechol [periplasm] ⇌ Catechol [cytosol]

31. Choline transport via proton symport (periplasm)
   Choline [periplasm] + H+ [periplasm] → Choline [cytosol] + H+ [cytosol]
   Genes: WP_047240650.1

32. D-alanine transport in via proton symport (periplasm)
   D-Alanine [periplasm] + H+ [periplasm] → D-Alanine [cytosol] + H+ [cytosol]

33. D-lactate transport via proton symport (periplasm)
   H+ [periplasm] + D-Lactate [periplasm] ⇌ H+ [cytosol] + D-Lactate [cytosol]
   Genes: WP_047239983.1

34. Deoxy D ribose transport via proton symport periplasm
   H+ [periplasm] + Deoxyribose [periplasm] ⇌ H+ [cytosol] + Deoxyribose [cytosol]
   Genes: WP_047239607.1

35. Formaldehyde transport via diffusion (periplasm)
   Formaldehyde [periplasm] ⇌ Formaldehyde [cytosol]
   Genes: none (spontaneous)

36. Iron (II) transport via ABC system (GTP) (periplasm)
   GTP [cytosol] + H2O [cytosol] + Fe2+ [periplasm] → Fe2+ [cytosol] + GDP [cytosol] + H+ [cytosol] + Phosphate [cytosol]
   Genes: WP_047240631.1

37. Iron (III) transport via ABC system (GTP) (periplasm)
   GTP [cytosol] + H2O [cytosol] + Fe3+ [periplasm] → Fe3+ [cytosol] + GDP [cytosol] + H+ [cytosol] + Phosphate [cytosol]
   Genes: WP_047240631.1

38. Enterochelin transport2 via ABC system periplasm
   ATP [cytosol] + Enterochelin [cytosol] + H2O [cytosol] → ADP [cytosol] + H+ [cytosol] + Phosphate [cytosol] + Enterochelin [periplasm]
   Genes: WP_047239961.1

39. Fumarate transport via proton symport (3 H) (periplasm)
   Fumarate [periplasm] + 3 H+ [periplasm] → Fumarate [cytosol] + 3 H+ [cytosol]
   Genes: WP_047239540.1 or WP_047239623.1 or WP_047240222.1

40. Succinate:fumarate antiporter (periplasm)
   Succinate [cytosol] + Fumarate [periplasm] ⇌ Fumarate [cytosol] + Succinate [periplasm]
   Genes: WP_047239540.1 or WP_047239623.1 or WP_047240222.1

41. Succintate transport via proton symport (3 H) (periplasm)
   3 H+ [periplasm] + Succinate [periplasm] → 3 H+ [cytosol] + Succinate [cytosol]
   Genes: WP_047239623.1 or WP_047240222.1

42. Tartrate/succinate antiporter (periplasm)
   Succinate [cytosol] + L-tartrate [periplasm] ⇌ L-tartrate [cytosol] + Succinate [periplasm]
   Genes: WP_047240176.1

43. D-gluconate transport via proton symport, reversible (periplasm)
   D-Gluconate [periplasm] + H+ [periplasm] ⇌ D-Gluconate [cytosol] + H+ [cytosol]
   Genes: WP_047241022.1

44. L-glutamate transport via proton symport, reversible (periplasm)
   L-Glutamate [periplasm] + H+ [periplasm] ⇌ L-Glutamate [cytosol] + H+ [cytosol]
   Genes: WP_047240617.1

45. Glycolate transport via proton symport, reversible (periplasm)
   Glycolate [periplasm] + H+ [periplasm] ⇌ Glycolate [cytosol] + H+ [cytosol]
   Genes: WP_047239983.1

46. Glycolate transport via sodium symport (periplasm)
   Glycolate [periplasm] + Sodium [periplasm] → Glycolate [cytosol] + Sodium [cytosol]
   Genes: WP_047239774.1

47. Glycerol transport via channel (periplasm)
   Glycerol [cytosol] ⇌ Glycerol [periplasm]
   Genes: none (spontaneous)

48. Reduced glutathione via ABC system (periplasm)
   ATP [cytosol] + H2O [cytosol] + Reduced glutathione [periplasm] → ADP [cytosol] + Reduced glutathione [cytosol] + H+ [cytosol] + Phosphate [cytosol]
   Genes: WP_047240469.1 and WP_047240652.1 and WP_047240653.1 and WP_047240654.1

49. H2O transport via diffusion (periplasm)
   H2O [periplasm] ⇌ H2O [cytosol]
   Genes: WP_083984320.1 (can also be spontaneous)

50. Hexanoate transport via proton symport, reversible (periplasm)
   H+ [periplasm] + Hexanoate (n-C6:0) [periplasm] ⇌ H+ [cytosol] + Hexanoate (n-C6:0) [cytosol]

51. L-histidine transport via ABC system (periplasm), EC 3.6.3.21
   ATP [cytosol] + H2O [cytosol] + L-Histidine [periplasm] → ADP [cytosol] + H+ [cytosol] + L-Histidine [cytosol] + Phosphate [cytosol]
   Genes: WP_047240089.1 and WP_047240090.1

52. L-histidine reversible transport via proton symport (periplasm)
   H+ [periplasm] + L-Histidine [periplasm] ⇌ H+ [cytosol] + L-Histidine [cytosol]
   Genes: WP_047240682.1

53. Na+/myo-inositol symporter (periplasm)
   Myo-Inositol [periplasm] + Sodium [periplasm] → Myo-Inositol [cytosol] + Sodium [cytosol]
   Genes: WP_047240689.1

54. L-lactate reversible transport via proton symport (periplasm)
   H+ [periplasm] + L-Lactate [periplasm] ⇌ H+ [cytosol] + L-Lactate [cytosol]
   Genes: WP_047239983.1

55. Malate transport via proton symport (3 H) (periplasm)
   3 H+ [periplasm] + L-Malate [periplasm] → 3 H+ [cytosol] + L-Malate [cytosol]
   Genes: WP_047239623.1 or WP_047240222.1

56. Manganese (Mn+2) transport in via proton symport (periplasm)
   H+ [periplasm] + Mn2+ [periplasm] → H+ [cytosol] + Mn2+ [cytosol]
   Genes: WP_047239626.1 and WP_047240994.1 and WP_047240995.1

57. Phosphatidylethanolamine transport via ABC system (n-C12:0, periplasm)
   ATP [cytosol] + H2O [cytosol] + Phosphatidylethanolamine (didodecanoyl, n-C12:0) [cytosol] → ADP [cytosol] + H+ [cytosol] + Phosphate [cytosol] + Phosphatidylethanolamine (didodecanoyl, n-C12:0) [periplasm]
   Genes: WP_047240112.1 or WP_047240648.1

58. Phosphatidylethanolamine transport via ABC system (n-C14:0, periplasm)
   ATP [cytosol] + H2O [cytosol] + Phosphatidylethanolamine (ditetradecanoyl, n-C14:0) [cytosol] → ADP [cytosol] + H+ [cytosol] + Phosphate [cytosol] + Phosphatidylethanolamine (ditetradecanoyl, n-C14:0) [periplasm]
   Genes: WP_047240112.1 or WP_047240648.1

59. Phosphatidylethanolamine transport via ABC system (n-C14:1, periplasm)
   ATP [cytosol] + H2O [cytosol] + Phosphatidylethanolamine (ditetradec-7-enoyl, n-C14:1) [cytosol] → ADP [cytosol] + H+ [cytosol] + Phosphate [cytosol] + Phosphatidylethanolamine (ditetradec-7-enoyl, n-C14:1) [periplasm]
   Genes: WP_047240112.1 or WP_047240648.1

60. Phosphatidylethanolamine transport via ABC system (n-C16:0, periplasm)
   ATP [cytosol] + H2O [cytosol] + Phosphatidylethanolamine (dihexadecanoyl, n-C16:0) [cytosol] → ADP [cytosol] + H+ [cytosol] + Phosphate [cytosol] + Phosphatidylethanolamine (dihexadecanoyl, n-C16:0) [periplasm]
   Genes: WP_047240112.1 or WP_047240648.1

61. Phosphatidylethanolamine transport via ABC system (n-C16:1, periplasm)
   ATP [cytosol] + H2O [cytosol] + Phosphatidylethanolamine (dihexadec-9enoyl, n-C16:1) [cytosol] → ADP [cytosol] + H+ [cytosol] + Phosphate [cytosol] + Phosphatidylethanolamine (dihexadec-9enoyl, n-C16:1) [periplasm]
   Genes: WP_047240112.1 or WP_047240648.1

62. Phosphatidylethanolamine transport via ABC system (n-C18:0, periplasm)
   ATP [cytosol] + H2O [cytosol] + Phosphatidylethanolamine (dioctadecanoyl, n-C18:0) [cytosol] → ADP [cytosol] + H+ [cytosol] + Phosphate [cytosol] + Phosphatidylethanolamine (dioctadecanoyl, n-C18:0) [periplasm]
   Genes: WP_047240112.1 or WP_047240648.1

63. Phosphatidylethanolamine transport via ABC system (n-C18:1, periplasm)
   ATP [cytosol] + H2O [cytosol] + Phosphatidylethanolamine (dioctadec-11-enoyl, n-C18:1) [cytosol] → ADP [cytosol] + H+ [cytosol] + Phosphate [cytosol] + Phosphatidylethanolamine (dioctadec-11-enoyl, n-C18:1) [periplasm]
   Genes: WP_047240112.1 or WP_047240648.1

64. Phosphatidylglycerol transport via ABC system (n-C12:0, periplasm)
   ATP [cytosol] + H2O [cytosol] + Phosphatidylglycerol (didodecanoyl, n-C12:0) [cytosol] → ADP [cytosol] + H+ [cytosol] + Phosphate [cytosol] + Phosphatidylglycerol (didodecanoyl, n-C12:0) [periplasm]
   Genes: WP_047240112.1 or WP_047240648.1

65. Phosphatidylglycerol transport via ABC system (n-C14:0, periplasm)
   ATP [cytosol] + H2O [cytosol] + Phosphatidylglycerol (ditetradecanoyl, n-C14:0) [cytosol] → ADP [cytosol] + H+ [cytosol] + Phosphate [cytosol] + Phosphatidylglycerol (ditetradecanoyl, n-C14:0) [periplasm]
   Genes: WP_047240112.1 or WP_047240648.1

66. Phosphatidylglycerol transport via ABC system (n-C14:1, periplasm)
   ATP [cytosol] + H2O [cytosol] + Phosphatidylglycerol (ditetradec-7-enoyl, n-C14:1) [cytosol] → ADP [cytosol] + H+ [cytosol] + Phosphate [cytosol] + Phosphatidylglycerol (ditetradec-7-enoyl, n-C14:1) [periplasm]
   Genes: WP_047240112.1 or WP_047240648.1

67. Phosphatidylglycerol transport via ABC system (n-C16:0, periplasm)
   ATP [cytosol] + H2O [cytosol] + Phosphatidylglycerol (dihexadecanoyl, n-C16:0) [cytosol] → ADP [cytosol] + H+ [cytosol] + Phosphate [cytosol] + Phosphatidylglycerol (dihexadecanoyl, n-C16:0) [periplasm]
   Genes: WP_047240112.1 or WP_047240648.1

68. Phosphatidylglycerol transport via ABC system (n-C16:1, periplasm)
   ATP [cytosol] + H2O [cytosol] + Phosphatidylglycerol (dihexadec-9-enoyl, n-C16:1) [cytosol] → ADP [cytosol] + H+ [cytosol] + Phosphate [cytosol] + Phosphatidylglycerol (dihexadec-9-enoyl, n-C16:1) [periplasm]
   Genes: WP_047240112.1 or WP_047240648.1

69. Phosphatidylglycerol transport via ABC system (n-C18:0, periplasm)
   ATP [cytosol] + H2O [cytosol] + Phosphatidylglycerol (dioctadecanoyl, n-C18:0) [cytosol] → ADP [cytosol] + H+ [cytosol] + Phosphate [cytosol] + Phosphatidylglycerol (dioctadecanoyl, n-C18:0) [periplasm]
   Genes: WP_047240112.1 or WP_047240648.1

70. Phosphatidylglycerol transport via ABC system (n-C18:1, periplasm)
   ATP [cytosol] + H2O [cytosol] + Phosphatidylglycerol (dioctadec-11-enoyl, n-C18:1) [cytosol] → ADP [cytosol] + H+ [cytosol] + Phosphate [cytosol] + Phosphatidylglycerol (dioctadec-11-enoyl, n-C18:1) [periplasm]
   Genes: WP_047240112.1 or WP_047240648.1

71. Phosphatidylglycerophosphate transport via ABC system (n-C16:0, periplasm)
   ATP [cytosol] + H2O [cytosol] + Phosphatidylglycerophosphate (dihexadecanoyl, n-C16:0) [cytosol] → ADP [cytosol] + H+ [cytosol] + Phosphate [cytosol] + Phosphatidylglycerophosphate (dihexadecanoyl, n-C16:0) [periplasm]
   Genes: WP_047240112.1 or WP_047240648.1

72. Protoheme transport via ABC system (periplasm), EC 3.6.3.41
   ATP [cytosol] + H2O [cytosol] + Protoheme [cytosol] → ADP [cytosol] + H+ [cytosol] + Phosphate [cytosol] + Protoheme [periplasm]

73. L-phenylalanine reversible transport via proton symport (periplasm)
   H+ [periplasm] + L-Phenylalanine [periplasm] ⇌ H+ [cytosol] + L-Phenylalanine [cytosol]
   Genes: WP_047240682.1

74. H+/Propionate symporter (periplasm)
   H+ [periplasm] + Propionate (n-C3:0) [periplasm] → H+ [cytosol] + Propionate (n-C3:0) [cytosol]
   Genes: WP_047239774.1

75. Na+/Propionate symporter (periplasm)
   Sodium [periplasm] + Propionate (n-C3:0) [periplasm] → Sodium [cytosol] + Propionate (n-C3:0) [cytosol]
   Genes: WP_047239774.1 or WP_047239973.1

76. L-proline reversible transport via proton symport (periplasm)
   H+ [periplasm] + L-Proline [periplasm] ⇌ H+ [cytosol] + L-Proline [cytosol]
   Genes: WP_047239970.1

77. Na+/Proline-L symporter (periplasm)
   Sodium [periplasm] + L-Proline [periplasm] → Sodium [cytosol] + L-Proline [cytosol]
   Genes: WP_047239973.1

78. Putrescine transport via ABC system (periplasm), EC 3.6.3.31
   ATP [cytosol] + H2O [cytosol] + Putrescine [periplasm] → ADP [cytosol] + H+ [cytosol] + Phosphate [cytosol] + Putrescine [cytosol]
   Genes: WP_047240694.1

79. Pyruvate reversible transport via proton symport (periplasm)
   H+ [periplasm] + Pyruvate [periplasm] ⇌ H+ [cytosol] + Pyruvate [cytosol]
   Genes: WP_047239774.1

80. Pyruvate transport via sodium symport
   Sodium [periplasm] + Pyruvate [periplasm] → Sodium [cytosol] + Pyruvate [cytosol]
   Genes: WP_047239774.1

81. Salmochelin S4 transport via ABC system periplasm
   ATP [cytosol] + H2O [cytosol] + Salmochelin-S4 [cytosol] → ADP [cytosol] + H+ [cytosol] + Phosphate [cytosol] + Salmochelin-S4 [periplasm]
   Genes: WP_047239961.1

82. L-serine reversible transport via proton symport (periplasm)
   H+ [periplasm] + L-Serine [periplasm] ⇌ H+ [cytosol] + L-Serine [cytosol]
   Genes: WP_047240296.1

83. Shikimate transport in via proton symport (periplasm)
   H+ [periplasm] + Shikimate [periplasm] → H+ [cytosol] + Shikimate [cytosol]
   Genes: WP_047241125.1 or WP_083984466.1

84. D Tartrate facilitated transport periplasm
   D-tartrate [periplasm] ⇌ D-tartrate [cytosol]

85. D-tartrate transport via proton symport (3 H) (periplasm)
   3 H+ [periplasm] + D-tartrate [periplasm] → 3 H+ [cytosol] + D-tartrate [cytosol]
   Genes: WP_047239623.1

86. L-tryptophan reversible transport via proton symport (periplasm)
   H+ [periplasm] + L-Tryptophan [periplasm] ⇌ H+ [cytosol] + L-Tryptophan [cytosol]
   Genes: WP_047240682.1

87. L-tyrosine reversible transport via proton symport (periplasm)
   H+ [periplasm] + L-Tyrosine [periplasm] ⇌ H+ [cytosol] + L-Tyrosine [cytosol]
   Genes: WP_047240682.1

88. Uracil transport in via proton symport (periplasm)
   H+ [periplasm] + Uracil [periplasm] → H+ [cytosol] + Uracil [cytosol]
   Genes: WP_047240384.1

89. L-arginine transport via ABC system (periplasm), EC 3.6.3.21
   ATP [cytosol] + H2O [cytosol] + L-Arginine [periplasm] → ADP [cytosol] + L-Arginine [cytosol] + H+ [cytosol] + Phosphate [cytosol]
   Genes: WP_047240089.1 and WP_047240090.1

90. Arginine/ornithine antiporter (periplasm)
   Ornithine [cytosol] + L-Arginine [periplasm] ⇌ L-Arginine [cytosol] + Ornithine [periplasm]
   Genes: WP_083984371.1

91. L-arginine transport out via proton antiport (cytoplasm to periplasm)
   L-Arginine [cytosol] + H+ [periplasm] → H+ [cytosol] + L-Arginine [periplasm]
   Genes: WP_047240051.1

92. Arsenate reversible transport via symport (periplasm)
   H+ [periplasm] + Arsenate [periplasm] ⇌ Arsenate [cytosol] + H+ [cytosol]

93. Arsenate transporter via sodium antiport (periplasm)
   Arsenate [cytosol] + Sodium [periplasm] → Sodium [cytosol] + Arsenate [periplasm]
   Genes: WP_083984329.1

94. D-arabinose transport via proton symport (periplasm)
   H+ [periplasm] + D Arabinose [periplasm] → H+ [cytosol] + D Arabinose [cytosol]

95. D-arabinose transport via proton antiport (periplasm)
   H+ [periplasm] + D Arabinose [cytosol] → H+ [cytosol] + D Arabinose [periplasm]
   Genes: WP_083984428.1 or WP_083984487.1

96. Formate transport via proton symport (uptake only, periplasm)
   Formate [periplasm] + H+ [periplasm] → Formate [cytosol] + H+ [cytosol]
   Genes: WP_052843397.1

97. Formate transport via diffusion (cytoplasm to periplasm)
   Formate [cytosol] → Formate [periplasm]
   Genes: WP_052843397.1

98. Lactose transport via proton aniport (periplasm)
   Lactose [cytosol] + H+ [periplasm] → H+ [cytosol] + Lactose [periplasm]
   Genes: WP_047241099.1 or WP_083984487.1

99. Lactose transport via proton symport (periplasm)
   H+ [periplasm] + Lactose [periplasm] ⇌ H+ [cytosol] + Lactose [cytosol]

100. L-lysine transport via ABC system (periplasm), EC 3.6.3.21
   ATP [cytosol] + H2O [cytosol] + L-Lysine [periplasm] → ADP [cytosol] + H+ [cytosol] + L-Lysine [cytosol] + Phosphate [cytosol]
   Genes: WP_047240089.1 and WP_047240090.1

101. L-lysine transport out via proton antiport (cytoplasm to periplasm)
   L-Lysine [cytosol] + H+ [periplasm] → H+ [cytosol] + L-Lysine [periplasm]
   Genes: WP_047240051.1

102. L-threonine efflux transport via proton antiport (periplasm)
   L-Threonine [cytosol] + H+ [periplasm] → H+ [cytosol] + L-Threonine [periplasm]
   Genes: WP_047240735.1

103. L-threonine reversible transport via proton symport (periplasm)
   H+ [periplasm] + L-Threonine [periplasm] ⇌ H+ [cytosol] + L-Threonine [cytosol]

Genes: WP_047239353.1, WP_047239774.1, WP_047240595.1, WP_047241054.1, WP_047239945.1, WP_083984494.1, WP_047240089.1, WP_047240090.1, WP_083984371.1, WP_047240051.1, WP_083984329.1, WP_047239623.1, WP_047240222.1, WP_047240617.1, WP_047239793.1, WP_047240650.1, WP_083984428.1, WP_083984487.1, WP_047239983.1, WP_047239607.1, WP_047240631.1, WP_047239961.1, WP_052843397.1, WP_047239540.1, WP_047241022.1, WP_047240469.1, WP_047240652.1, WP_047240653.1, WP_047240654.1, WP_083984320.1, WP_047240682.1, WP_047240689.1, WP_047241099.1, WP_047239626.1, WP_047240994.1, WP_047240995.1, WP_047240112.1, WP_047240648.1, WP_047239973.1, WP_047239970.1, WP_047240694.1, WP_047240296.1, WP_047241125.1, WP_083984466.1, WP_047240176.1, WP_047240735.1, WP_047240384.1

Subsystem: Transport, Inner Membrane